Organism: Lentibacillus amyloliquefaciens LAM0015, genome GCF_001307805.1 (Bacilli); 5 of 8 orthologous groups of one pathway present.

- PlsC, 1-acyl-sn-glycerol-3-phosphate acyltransferase (COG0204; EC 2.3.1.51): AOX59_RS04740 (WP_068442583.1, 201 aa), AOX59_RS14020 (WP_068446493.1, 403 aa)
  a 1-acyl-sn-glycero-3-phosphate + an acyl-CoA = a 1,2-diacyl-sn-glycero-3-phosphate + CoA
- CdsA, CDP-diglyceride synthetase (COG0575; EC 2.7.7.41): AOX59_RS01920 (WP_068441065.1, 264 aa)
  a 1,2-diacyl-sn-glycero-3-phosphate + CTP + H(+) = a CDP-1,2-diacyl-sn-glycerol + diphosphate
- PgsA, Phosphatidylglycerophosphate synthase (COG0558; EC 2.7.8.5): AOX59_RS02680 (WP_068448101.1, 192 aa)
  a CDP-1,2-diacyl-sn-glycerol + sn-glycerol 3-phosphate = a 1,2-diacyl-sn-glycero-3-phospho-(1'-sn-glycero-3'-phosphate) + CMP + H(+)
- PgpA, Phosphatidylglycerophosphatase A (COG1267; EC 3.1.3.27): AOX59_RS00490 (WP_068440280.1, 170 aa)
  a 1,2-diacyl-sn-glycero-3-phospho-(1'-sn-glycero-3'-phosphate) + H2O = a 1,2-diacyl-sn-glycero-3-phospho-(1'-sn-glycerol) + phosphate
- PgpB, Membrane-associated phospholipid phosphatase (COG0671; EC 3.1.3.27): AOX59_RS08760 (WP_068444752.1, 215 aa)
  a 1,2-diacyl-sn-glycero-3-phospho-(1'-sn-glycero-3'-phosphate) + H2O = a 1,2-diacyl-sn-glycero-3-phospho-(1'-sn-glycerol) + phosphate
Not found in this genome: PlsB (COG2937), Cls (COG1502), Psd (COG0688)

Pathway or system: Phospholipid biosynthesis.
